A KEGG organism pathway
Organism: Vibrio crassostreae (Prokaryotes > Bacteria > other Gammaproteobacteria > Vibrio)
The steps and any description are KEGG's general ones. This genome's genes are matched to them by orthology.

[Reaction sequence 1 (genes listed for only part of it)]
Step 1: D-Glyceraldehyde 3-phosphate + Pyruvate <=> 1-Deoxy-D-xylulose 5-phosphate. Pyruvate + D-Glyceraldehyde 3-phosphate <=> 1-Deoxy-D-xylulose 5-phosphate + CO2 (R05636, EC 2.2.1.7). Catalysed by 1-deoxy-D-xylulose-5-phosphate synthase: dxs (IS519_14205).
Step 2: 1-Deoxy-D-xylulose 5-phosphate => 2-C-Methyl-D-erythritol 4-phosphate. 2-C-Methyl-D-erythritol 4-phosphate + NADP+ <=> 1-Deoxy-D-xylulose 5-phosphate + NADPH + H+ (R05688, EC 1.1.1.267). Catalysed by 1-deoxy-D-xylulose-5-phosphate reductoisomerase: ispC (IS519_14495).
Step 3: 2-C-Methyl-D-erythritol 4-phosphate => 4-(Cytidine 5'-diphospho)-2-C-methyl-D-erythritol. 2-C-Methyl-D-erythritol 4-phosphate + CTP <=> 4-(Cytidine 5'-diphospho)-2-C-methyl-D-erythritol + Diphosphate (R05633, EC 2.7.7.60). Catalysed by 2-C-methyl-D-erythritol 4-phosphate cytidylyltransferase: ispD (IS519_13025).
Step 4: 4-(Cytidine 5'-diphospho)-2-C-methyl-D-erythritol => 2-Phospho-4-(cytidine 5'-diphospho)-2-C-methyl-D-erythritol. 4-(Cytidine 5'-diphospho)-2-C-methyl-D-erythritol + ATP <=> 2-Phospho-4-(cytidine 5'-diphospho)-2-C-methyl-D-erythritol + ADP (R05634, EC 2.7.1.148). Catalysed by 4-diphosphocytidyl-2-C-methyl-D-erythritol kinase: ispE (IS519_06525).
Step 5: 2-Phospho-4-(cytidine 5'-diphospho)-2-C-methyl-D-erythritol => 2-C-Methyl-D-erythritol 2,4-cyclodiphosphate. 2-Phospho-4-(cytidine 5'-diphospho)-2-C-methyl-D-erythritol <=> 2-C-Methyl-D-erythritol 2,4-cyclodiphosphate + CMP (R05637, EC 4.6.1.12). Catalysed by 2-C-methyl-D-erythritol 2,4-cyclodiphosphate synthase: ispF (IS519_13030).
Step 6: 2-C-Methyl-D-erythritol 2,4-cyclodiphosphate => 1-Hydroxy-2-methyl-2-butenyl 4-diphosphate. 2-C-Methyl-D-erythritol 2,4-cyclodiphosphate + 2 Reduced ferredoxin <=> 1-Hydroxy-2-methyl-2-butenyl 4-diphosphate + H2O + 2 Oxidized ferredoxin (R08689, EC 1.17.7.1). Catalysed by (E)-4-hydroxy-3-methylbut-2-enyl-diphosphate synthase: ispG (IS519_07375). Alternatively: 1-Hydroxy-2-methyl-2-butenyl 4-diphosphate + H2O + Oxidized flavodoxin <=> 2-C-Methyl-D-erythritol 2,4-cyclodiphosphate + Reduced flavodoxin (R10859, EC 1.17.7.3). Catalysed by (E)-4-hydroxy-3-methylbut-2-enyl-diphosphate synthase: ispG.
Step 7: 1-Hydroxy-2-methyl-2-butenyl 4-diphosphate => Isopentenyl diphosphate. 1-Hydroxy-2-methyl-2-butenyl 4-diphosphate + 2 Reduced ferredoxin + 2 H+ <=> Isopentenyl diphosphate + 2 Oxidized ferredoxin + H2O (R05884, EC 1.17.7.4). Catalysed by 4-hydroxy-3-methylbut-2-en-1-yl diphosphate reductase: ispH (IS519_07715).
Step 8: Isopentenyl diphosphate <=> Dimethylallyl diphosphate. Reaction R01123. No gene is listed for this step.

[Reaction sequence 2 (genes listed for only part of it)]
Step 1: Dimethylallyl diphosphate + Isopentenyl diphosphate => Geranyl diphosphate. Dimethylallyl diphosphate + Isopentenyl diphosphate <=> Diphosphate + Geranyl diphosphate (R01658, EC 2.5.1.1). Catalysed by farnesyl diphosphate synthase: ispA (IS519_14210).
Step 2: Geranyl diphosphate + Isopentenyl diphosphate => trans,trans-Farnesyl diphosphate. Geranyl diphosphate + Isopentenyl diphosphate <=> Diphosphate + trans,trans-Farnesyl diphosphate (R02003, EC 2.5.1.10). Catalysed by farnesyl diphosphate synthase: ispA.
Step 3: trans,trans-Farnesyl diphosphate + Isopentenyl diphosphate => Geranylgeranyl diphosphate. Reaction R02061. No gene is listed for this step.

[Further reactions]
- Acetyl-CoA <=> Acetoacetyl-CoA. 2 Acetyl-CoA <=> CoA + Acetoacetyl-CoA (R00238, EC 2.3.1.9). Catalysed by acetyl-CoA C-acetyltransferase: IS519_20550.
- (S)-3-Hydroxy-3-methylglutaryl-CoA => (R)-Mevalonate. (R)-Mevalonate + CoA + 2 NADP+ <=> (S)-3-Hydroxy-3-methylglutaryl-CoA + 2 NADPH + 2 H+ (R02082, EC 1.1.1.34). Catalysed by hydroxymethylglutaryl-CoA reductase (NADPH): IS519_22955.
- trans-Anhydromevalonate 5-phosphate => Isopentenyl phosphate. trans-Anhydromevalonate 5-phosphate <=> Isopentenyl phosphate + CO2 (R12895, EC 4.1.1.126). Catalysed by flavin prenyltransferase: IS519_12270.
- 1-Hydroxy-2-methyl-2-butenyl 4-diphosphate => Dimethylallyl diphosphate. Dimethylallyl diphosphate + 2 Oxidized ferredoxin + H2O <=> 1-Hydroxy-2-methyl-2-butenyl 4-diphosphate + 2 Reduced ferredoxin + 2 H+ (R08210, EC 1.17.7.4). Catalysed by 4-hydroxy-3-methylbut-2-en-1-yl diphosphate reductase: ispH.
- trans,trans-Farnesyl diphosphate => di-trans,poly-cis-Undecaprenyl diphosphate. trans,trans-Farnesyl diphosphate + 8 Isopentenyl diphosphate <=> di-trans,poly-cis-Undecaprenyl diphosphate + 8 Diphosphate (R06447, EC 2.5.1.31). Catalysed by undecaprenyl diphosphate synthase: IS519_14485.
- trans,trans-Farnesyl diphosphate => all-trans-Octaprenyl diphosphate. trans,trans-Farnesyl diphosphate + 5 Isopentenyl diphosphate <=> all-trans-Octaprenyl diphosphate + 5 Diphosphate (R09248, EC 2.5.1.90). Catalysed by octaprenyl-diphosphate synthase: ispB (IS519_08510).

The pathway described above: Terpenoid backbone biosynthesis - Vibrio crassostreae
KEGG pathway vcra00900
Class: Metabolism > Metabolism of terpenoids and polyketides
